EMBL GEMs Joostella marina DSM 19592: Glycine, serine, alanine, and threonine metabolism
Organism: Joostella marina DSM 19592
3 reactions and 2 genes.
The model file names no subsystems; reactions are grouped by the subsystem or pathway that their identifiers have in BiGG, VMH, KEGG or MetaCyc, so a group may be only a fragment of its pathway.

- L-2-Amino-3-oxobutanoate + CoA => Acetyl-CoA + Glycine in the cytosol. Glycine C acetyltransferase  irreversible (EC 2.3.1.37), encoded by WP_008611274.1.
- L-Allo-threonine => Acetaldehyde + Glycine in the cytosol. L-allo-Threonine Aldolase (EC 4.1.2.5), encoded by WP_040879751.1.
- L-Threonine => Acetaldehyde + Glycine in the cytosol. Threonine aldolase (EC 4.1.2.5), encoded by WP_040879751.1.